MapMan bin: Enzyme classification > EC_3 hydrolases > EC_3.2 glycosylase
Species: Schrenkiella parvula
Database: MapMan bin assignment (PLAZA 5.0)
Identifier: 50.3.2
Parent bin: Enzyme classification > EC_3 hydrolases

Genes assigned to this bin (154):
Sp1g01530, Sp1g01760, Sp1g07620, Sp1g09330, Sp1g17070, Sp1g20890, Sp1g22220, Sp1g25940, Sp1g35060, Sp1g39020, Sp2g02710, Sp2g02760, Sp2g04160, Sp2g05280, Sp2g07240, Sp2g09670, Sp2g15840, Sp2g18540, Sp2g19550, Sp2g19590, Sp2g23010, Sp2g27860, Sp2g29190, Sp2g30540, Sp3g02620,
Sp3g02990, Sp3g03930, Sp3g05740, Sp3g06270, Sp3g06750, Sp3g06760, Sp3g06770, Sp3g07640, Sp3g14060, Sp3g14070, Sp3g14120, Sp3g15090, Sp3g16190, Sp3g16200, Sp3g21340, Sp3g21350, Sp3g21480, Sp3g22140, Sp3g24260, Sp3g25340, Sp3g29420, Sp3g32890, Sp4g02800, Sp4g04300, Sp4g09380,
Sp4g10310, Sp4g10900, Sp4g11280, Sp4g11290, Sp4g15240, Sp4g15250, Sp4g21900, Sp4g25940, Sp4g25950, Sp4g25960, Sp4g25970, Sp4g25980, Sp4g26520, Sp4g26530, Sp4g26540, Sp4g26550, Sp4g26560, Sp4g26570, Sp4g26580, Sp4g29670, Sp5g00770, Sp5g00780, Sp5g00810, Sp5g01260, Sp5g01560,
Sp5g01910, Sp5g03070, Sp5g03080, Sp5g03090, Sp5g03280, Sp5g05330, Sp5g05340, Sp5g05350, Sp5g06190, Sp5g06700, Sp5g07040, Sp5g12910, Sp5g13090, Sp5g13370, Sp5g14690, Sp5g14700, Sp5g14710, Sp5g14720, Sp5g15130, Sp5g20490, Sp5g25590, Sp5g31060, Sp5g32960, Sp5g32970, Sp5g35630,
Sp5g35660, Sp6g01740, Sp6g13820, Sp6g16520, Sp6g17110, Sp6g18370, Sp6g19780, Sp6g20170, Sp6g23570, Sp6g23580, Sp6g23660, Sp6g23920, Sp6g23930, Sp6g24090, Sp6g26100, Sp6g27030, Sp6g29390, Sp6g30020, Sp6g31670, Sp6g31890, Sp6g34570, Sp6g34575, Sp6g37940, Sp7g00240, Sp7g05620,
Sp7g07890, Sp7g11880, Sp7g14770, Sp7g15750, Sp7g15940, Sp7g17020, Sp7g18320, Sp7g20240, Sp7g21400, Sp7g21780, Sp7g24160, Sp7g27240, Sp7g29020, Sp7g30140, Sp7g30150, Sp7g30160, Sp7g31140, Sp7g32270, Sp7g33450, SpUn0003_0380, SpUn0037_0010, SpUn0413_0010, SpUn0466_0010, SpUn0581_0010, SpUn0786_0010,
SpUn0966_0010, SpUn1137_0010, SpUn1228_0010, SpUn1305_0010
